EMBL GEMs Ferriphaselus amnicola OYT1: Anaplerotic Reactions
Organism: Ferriphaselus amnicola OYT1
4 reactions and 4 genes.
The model file names no subsystems; reactions are grouped by the subsystem or pathway that their identifiers have in BiGG, VMH, KEGG or MetaCyc, so a group may be only a fragment of its pathway.

reaction | equation | compartment | EC | gene rule | PMID
Malic enzyme (NADP) | L-Malate + NADP+ → CO2 + NADPH + Pyruvate | cytosol | 1.1.1.40 | WP_062627306.1 | -
Inorganic diphosphatase | H2O + Diphosphate → H+ + 2 Phosphate | cytosol | 3.6.1.1 | WP_062625543.1 or WP_062627664.1 | -
Inorganic triphosphatase | H2O + Inorganic triphosphate → H+ + Phosphate + Diphosphate | cytosol | 3.6.1.25 | WP_062625543.1 | -
Phosphoenolpyruvate carboxylase | CO2 + H2O + Phosphoenolpyruvate → H+ + Oxaloacetate + Phosphate | cytosol | 4.1.1.31 | WP_062625749.1 | -

Genes: WP_062627306.1, WP_062625543.1, WP_062627664.1, WP_062625749.1